A KEGG organism pathway
Organism: Candidatus Hepatoplasma crinochetorum (Prokaryotes > Bacteria > Mycoplasmatota > Hepatoplasma)
The steps and any description are KEGG's general ones. This genome's genes are matched to them by orthology.

Reactions:
2-Deoxy-5-keto-D-gluconic acid 6-phosphate => Glycerone phosphate + 3-Oxopropanoate. 2-Deoxy-5-keto-D-gluconic acid 6-phosphate <=> 3-Oxopropanoate + Glycerone phosphate (R05378, EC 4.1.2.29). Catalysed by 6-phospho-5-dehydro-2-deoxy-D-gluconate aldolase: iolJ (X271_00527).
Glycerone phosphate => D-Glyceraldehyde 3-phosphate. D-Glyceraldehyde 3-phosphate <=> Glycerone phosphate (R01015, EC 5.3.1.1). Catalysed by triosephosphate isomerase (TIM): tpiA (X271_00374).

This pathway is Inositol phosphate metabolism - Candidatus Hepatoplasma crinochetorum.
KEGG pathway hcr00562
Class: Metabolism > Carbohydrate metabolism
